EMBL GEMs Halomicronema hongdechloris C2206: Aromatic Compounds Degradation, B Ketoadipate pathway
Organism: Halomicronema hongdechloris C2206
5 reactions and 3 genes.
The model file names no subsystems; reactions are grouped by the subsystem or pathway that their identifiers have in BiGG, VMH, KEGG or MetaCyc, so a group may be only a fragment of its pathway.

1. Dehydroshikimate dehydratase, EC 4.2.1.118
   3-Dehydroshikimate -> H2O + 3,4-Dihydroxybenzoate  (cytosol)

2. Protocatechuate 3 4 dioxygenase, EC 1.13.11.3
   O2 + 3,4-Dihydroxybenzoate -> 2 H+ + Cis,cis-Butadiene-1,2,4-tricarboxylate  (cytosol)

3. MUCCY kt, EC 5.5.1.2
   H+ + Cis,cis-Butadiene-1,2,4-tricarboxylate -> 4-Carboxymuconolactone  (cytosol)

4. 4CMLCL kt, EC 4.1.1.44
   H+ + 4-Carboxymuconolactone -> CO2 + 5-Oxo-4,5-dihydrofuran-2-acetate  (cytosol)
   Genes: WP_080814060.1

5. 3-oxoadipate enol-lactone hydrolase, EC 3.1.1.24
   H2O + 5-Oxo-4,5-dihydrofuran-2-acetate -> H+ + 3-Oxoadipate  (cytosol)
   Genes: WP_080809325.1 or WP_088429168.1